# RNA processing > RNA homeostasis > Exosome complex > EXO9 core complex > component RRP40

Organism: Marchantia polymorpha
Source: MapMan bin assignment (MapMan store resource 538)

Genes assigned to this bin (1):
- mapoly0033s0011

Identifier: 16.4.2.1.1
Parent bin: RNA processing > RNA homeostasis > Exosome complex > EXO9 core complex
